# Predicted complex CEP19-PPP2R3C-RARRES2-ZGRF1
Organism: Homo sapiens
Complex Portal accession: CPX-15421

Components:
1. ZGRF1 (5'-3' DNA helicase ZGRF1, UniProt Q86YA3)
2. PPP2R3C (Serine/threonine-protein phosphatase 2A regulatory subunit B'' subunit gamma, UniProt Q969Q6)
3. CEP19 (Centrosomal protein of 19 kDa, UniProt Q96LK0)
4. RARRES2 (Retinoic acid receptor responder protein 2, UniProt Q99969)

hu.MAP: huMAP3_14653.1
Evidence: machine learning method evidence used in automatic assertion (ECO:0008004)